RNA polymerase in Methylogaea oryzae E10

Genome GCF_019669985.1 (Gammaproteobacteria); 8 of 16 orthologous groups present.

- RpoA, DNA-directed RNA polymerase, alpha subunit/40 kD subunit (COG0202): K5607_RS02105 (WP_054772819.1, 333 aa)
- RpoB, DNA-directed RNA polymerase, beta subunit/140 kD subunit (COG0085): K5607_RS01945 (WP_221048043.1, 1359 aa)
- RpoC, DNA-directed RNA polymerase, beta' subunit/160 kD subunit (COG0086): K5607_RS01950 (WP_221048864.1, 1400 aa)
- RpoD, DNA-directed RNA polymerase, sigma subunit (sigma70/sigma32) (COG0568): K5607_RS02245 (WP_221048062.1, 320 aa), K5607_RS15365 (WP_221047534.1, 284 aa), K5607_RS16305 (WP_221047637.1, 601 aa)
- RpoE, DNA-directed RNA polymerase specialized sigma subunit, sigma24 family (COG1595): K5607_RS03395 (WP_054772864.1, 199 aa), K5607_RS07245 (WP_054774755.1, 191 aa), K5607_RS09015 (WP_054774111.1, 169 aa), K5607_RS09055 (WP_082411782.1, 170 aa), K5607_RS17240 (WP_054772638.1, 190 aa)
- RpoN, DNA-directed RNA polymerase specialized sigma subunit, sigma54 homolog (COG1508): K5607_RS09255 (WP_221046847.1, 494 aa)
- RpoZ, DNA-directed RNA polymerase, subunit K/omega (COG1758): K5607_RS15545 (WP_082411693.1, 86 aa)
- FliA, DNA-directed RNA polymerase specialized sigma subunit (COG1191): K5607_RS10775 (WP_054774228.1, 254 aa)
Not found in this genome: RpoE (COG3343), RpoEps (COG5503), RpoF (COG1460), RPB5 (COG2012), RPB7 (COG1095), RPB9 (COG1594), RPB11 (COG1761), RPC10 (COG1996)
